PlantSEED subsystem: Photosystem II

Organism: Citrus clementina. PlantSEED functional roles with their genes and reactions; genes were assigned by protein similarity to curated Arabidopsis enzymes.

Photosystem II CP22 protein PsbS
  genes: Ciclev10002099m
  2 H2O + 2 Plastoquinone A + 4 hn <=> O2 + 2 Plastoquinol-9
Photosystem II oxygen evolving complex protein PsbP
  genes: Ciclev10032502m
  2 H2O + 2 Plastoquinone A + 4 hn <=> O2 + 2 Plastoquinol-9
Photosystem II oxygen evolving complex protein PsbQ
  genes: Ciclev10016525m
  2 H2O + 2 Plastoquinone A + 4 hn <=> O2 + 2 Plastoquinol-9
Photosystem II protein Psb27
  genes: Ciclev10016927m
  2 H2O + 2 Plastoquinone A + 4 hn <=> O2 + 2 Plastoquinol-9
Photosystem II protein PsbTn
  genes: Ciclev10033132m, Ciclev10017247m
  2 H2O + 2 Plastoquinone A + 4 hn <=> O2 + 2 Plastoquinol-9
Photosystem II protein PsbX
  genes: Ciclev10009914m, Ciclev10009915m
  2 H2O + 2 Plastoquinone A + 4 hn <=> O2 + 2 Plastoquinol-9
Photosystem II protein PsbY
  genes: Ciclev10022422m, Ciclev10032789m
  2 H2O + 2 Plastoquinone A + 4 hn <=> O2 + 2 Plastoquinol-9
Photosystem II stability/assembly factor HCF136/Ycf48
  genes: Ciclev10031672m
  2 H2O + 2 Plastoquinone A + 4 hn <=> O2 + 2 Plastoquinol-9
Putative chaperon-like protein Ycf39 for quinone binding in Photosystem II
  genes: Ciclev10028591m
  2 H2O + 2 Plastoquinone A + 4 hn <=> O2 + 2 Plastoquinol-9

Class: Energy

MetaCyc pathways covered: photosynthesis light reactions